Alcanivorax sp. IL1

Carbohydrate-active enzymes of this genome, by CAZy family (locus or protein name [GenBank protein]).
Taxonomy ID: 3396308
Lineage: cellular organisms; Bacteria; Pseudomonadati; Pseudomonadota; Gammaproteobacteria; Oceanospirillales; Alcanivoracaceae; Alcanivorax; unclassified Alcanivorax
Glycoside Hydrolases (GH) in 13 proteins; GlycosylTransferases (GT) in 26 proteins; Carbohydrate Esterases (CE) in 2 proteins; Carbohydrate-Binding Modules (CBM) in 4 proteins

GH23 (4): ACMG4L_04935 (fragment) [XOC12970.1]; ACMG4L_03950 [XOC12789.1]; ACMG4L_05285 [XOC13033.1]; ACMG4L_06615 (MltF) [XOC13288.1]
GH23+CBM50+CBM50 (1): ACMG4L_04350 [XOC12868.1]
GH24 (1): ACMG4L_07775 [XOC13506.1]
GH31 (1): ACMG4L_07320 [XOC13421.1]
GH33 (1): ACMG4L_16680 [XOC11973.1]
GH103 (2): ACMG4L_16425 (MltB) [XOC11924.1]; ACMG4L_10425 [XOC10786.1]
GH114 (1): ACMG4L_07285 [XOC13414.1]
GH166+CE21 (1): ACMG4L_06290 [XOC13224.1]
GHnc (1): ACMG4L_01735 [XOC12374.1]
GT2 (4): ACMG4L_14665 [XOC11595.1]; ACMG4L_01695 [XOC12368.1]; ACMG4L_01580 [XOC12347.1]; ACMG4L_00310 [XOC12110.1]
GT4 (8): ACMG4L_01460 [XOC12324.1]; ACMG4L_01475 [XOC12327.1]; ACMG4L_14655 [XOC11593.1]; ACMG4L_01510 [XOC12334.1]; ACMG4L_01665 [XOC12362.1]; ACMG4L_01650 [XOC12359.1]; ACMG4L_02235 [XOC12467.1]; ACMG4L_01470 (fragment) [XOC12326.1]
GT9 (3): ACMG4L_15135 [XOC11685.1]; ACMG4L_14650 (WaaC) [XOC11592.1]; ACMG4L_14640 (WaaF) [XOC11591.1]
GT19 (1): ACMG4L_02835 (LpxB) [XOC12582.1]
GT28 (1): ACMG4L_08130 (MurG) [XOC13574.1]
GT30 (1): ACMG4L_10145 (WaaA) [XOC10732.1]
GT51 (4): ACMG4L_05750 (PbpC) [XOC13643.1]; ACMG4L_09820 (MtgA) [XOC10668.1]; ACMG4L_09455 (MrcB) [XOC10602.1]; ACMG4L_14990 [XOC11656.1]
GT119 (2): ACMG4L_16430 (RodA) [XOC11925.1]; ACMG4L_08135 (FtsW) [XOC13575.1]
GT122 (1): ACMG4L_01495 [XOC12331.1]
GTnc (1): ACMG4L_11400 [XOC10975.1]
CE11 (1): ACMG4L_08100 (LpxC) [XOC13568.1]
CBM50 (3): ACMG4L_02915 [XOC12594.1]; ACMG4L_12770 [XOC11235.1]; ACMG4L_15180 [XOC11694.1]